Pyruvate oxidation in Allomuricauda ruestringensis DSM 13258

Genome GCF_000224085.1 (Bacteroidota); 3 of 10 orthologous groups present.

- AcoB, Pyruvate/2-oxoglutarate/acetoin dehydrogenase complex, dehydrogenase (E1) component, beta subunit (COG0022; EC 1.2.4.1): MURRU_RS09585 (WP_014033263.1, 326 aa), MURRU_RS15600 (WP_014034449.1, 659 aa), MURRU_RS15945 (WP_014034520.1, 802 aa)
  N(6)-[(R)-lipoyl]-L-lysyl-[protein] + pyruvate + H(+) = N(6)-[(R)-S(8)-acetyldihydrolipoyl]-L-lysyl-[protein] + CO2
- AceF, Pyruvate/2-oxoglutarate dehydrogenase complex, dihydrolipoamide acyltransferase (E2) component (COG0508; EC 2.3.1.12): MURRU_RS03620 (WP_014032065.1, 544 aa), MURRU_RS08855 (WP_014033123.1, 406 aa), MURRU_RS10880 (WP_014033520.1, 453 aa)
  N(6)-[(R)-dihydrolipoyl]-L-lysyl-[protein] + acetyl-CoA = N(6)-[(R)-S(8)-acetyldihydrolipoyl]-L-lysyl-[protein] + CoA
- AcoA, TPP-dependent pyruvate or acetoin dehydrogenase subunit alpha (COG1071; EC 1.2.4.1): MURRU_RS03625 (WP_014032066.1, 332 aa), MURRU_RS15600 (WP_014034449.1, 659 aa), MURRU_RS15945 (WP_014034520.1, 802 aa)
  N(6)-[(R)-lipoyl]-L-lysyl-[protein] + pyruvate + H(+) = N(6)-[(R)-S(8)-acetyldihydrolipoyl]-L-lysyl-[protein] + CO2
Not found in this genome: PorA (COG0674), PorB (COG1013), PorG (COG1014), PorD (COG1144), PflD (COG1882), AceE (COG2609), PDC1 (COG3961)
